Tryptophan metabolism in Leucobacter massiliensis
Subsystem of 1686285.3 (emmamglass/ProbioticsAndWomensHealth), a genome-scale metabolic model of Leucobacter massiliensis. It holds 20 reactions and 25 genes.
The model file names no subsystems; reactions are grouped by the subsystem or pathway that their identifiers have in BiGG, VMH, KEGG or MetaCyc, so a group may be only a fragment of its pathway.
The model names genes by KEGG entries, such as sala:ESZ53_09115. These are probably homologs, not this organism's own genes.

reaction | equation | compartment | EC | gene rule | PMID
3-Indoleacetonitrile aminohydrolase | 3-Indoleacetonitrile + 2 H2O <-> Indoleacetate + NH3 | cytosol | 3.5.5.1 | sala:ESZ53_09115 | -
Indole-3-acetaldehyde:NAD+ oxidoreductase | Indoleacetaldehyde + H2O + NAD <-> NADH + 2 H+ + Indoleacetate | cytosol | 1.2.1.3 | ltr:EVS81_11830 or rhod:AOT96_30700 or bme:BMEII0141 | -
Indole Acetamide Hydrolase | Indole-3-acetamide + H2O -> NH3 + Indoleacetate | cytosol | 3.5.1.4 | vei:Veis_0353 or mvq:MYVA_0904 or ltr:EVS81_09355 or ltr:EVS81_13490 or lagg:B0E33_10030 or mih:BJP65_08795 or mvq:MYVA_1393 | -
Acetyl-CoA:aralkylamine N-acetyltransferase | Serotonin + Acetyl-CoA -> N-Acetylserotonin + CoA + H+ | cytosol | 2.3.1.87 | vbc:C5Q97_12290 | -
2-Aminomuconate Aminohydrolase | o-Aminomuconate + H2O -> 4-Oxalocrotonate + NH3 | cytosol | 3.5.99.5 | sufl:FIL70_14010 or plk:CIK06_22400 | -
Tryptamine:Oxygen Oxidoreductase(Deaminating) | Tryptamine + H2O + O2 -> NH3 + H2O2 + Indoleacetaldehyde | cytosol | 1.4.3.22, 1.4.3.4, 1.4.3.6 | ltr:EVS81_11205 | -
Serotonin Oxidase | H2O + O2 + Serotonin -> NH3 + H2O2 + 5-Hydroxyindoleacetaldehyde | cytosol | 1.4.3.4 | ltr:EVS81_11205 | -
5-Hydroxyindoleacetaldehyde:NAD+ oxidoreductase | 5-Hydroxyindoleacetaldehyde + H2O + NAD <-> 5-Hydroxyindoleacetate + NADH + 2 H+ | cytosol | 1.2.1.3 | ltr:EVS81_11830 or rhod:AOT96_30700 or bme:BMEII0141 | -
3-Hydroxykynurenamine:Oxygen Oxidoreductase(Deaminating)(Flavin-Containing) | 3-Hydroxykynurenamine + O2 -> Quinoline-4,8-diol + NH3 + H2O2 | cytosol | 1.4.3.4 | ltr:EVS81_11205 | -
5-Hydroxykynurenamine:Oxygen Oxidoreductase(Deaminating)(Flavin-Containing) | 5-Hydroxykynurenamine + O2 -> Quinoline-4,6-diol + NH3 + H2O2 | cytosol | 1.4.3.4 | ltr:EVS81_11205 | -
Aryl-formylamine amidohydrolase | 5-Hydroxy-N-formylkynurenine + H2O <-> 5-Hydroxykynurenine + Formate + H+ | cytosol | 3.5.1.9 | ssy:SLG_12090 or sauo:BV401_05405 | -
Arylformamidase | N-Formylkynurenine + H2O <-> L-Kynurenine + Formate + H+ | cytosol | 3.5.1.9 | ssy:SLG_12090 or sauo:BV401_05405 | -
N-Formylanthranilate amidohydrolase | Formylanthranilate + H2O <-> Formate + H+ + Anthranilate | cytosol | 3.5.1.9 | ssy:SLG_12090 or sauo:BV401_05405 | -
L-Kynurenine hydrolase | L-Kynurenine + H2O -> L-Alanine + H+ + Anthranilate | cytosol | 3.7.1.3 | leb:G7066_11020 | -
L-tryptophan:oxygen 2,3-oxidoreductase (decyclizing) | O2 + L-Tryptophan -> N-Formylkynurenine | cytosol | 1.13.11.11, 1.13.11.52 | ltr:EVS81_08505 | -
Formylkynurenine hydrolase | H2O + N-Formylkynurenine -> L-Alanine + H+ + Formylanthranilate | cytosol | 3.7.1.3 | leb:G7066_11020 | -
2-Amino-3-carboxymuconate semialdehyde carboxy-lyase | 2-Amino-3-carboxymuconate semialdehyde + H+ -> 2-Aminomuconate semialdehyde + CO2 | cytosol | 4.1.1.45 | lim:L103DPR2_00956 or rhz:RHPLAN_49490 | -
3-Hydroxy-L-kynurenine hydrolase | 3-Hydroxy-L-kynurenine + H2O -> L-Alanine + H+ + 3-Hydroxyanthranilate | cytosol | 3.7.1.3 | leb:G7066_11020 | -
Hydorogen-peroxide:hydrogen-peroxide oxidoreductase | 2 3-Hydroxyanthranilate + 4 O2 -> 2 O2- + Cinnavalininate + 2 H2O2 + 2 H+ | cytosol | 1.11.1.21, 1.11.1.6 | leu:Leucomu_14860 or mwa:E4K62_10590 or hda:BB347_06100 | -
2-Oxoadipate Dehydrogenase Complex | NAD + CoA + 2-Oxoadipate <-> NADH + CO2 + Glutaryl-CoA | cytosol | 1.2.4.2, 1.8.1.4, 2.3.1.61 | ltr:EVS81_03475 | -

Genes: sala:ESZ53_09115, vei:Veis_0353, mvq:MYVA_0904, ltr:EVS81_09355, ltr:EVS81_13490, lagg:B0E33_10030, mih:BJP65_08795, mvq:MYVA_1393, vbc:C5Q97_12290, leu:Leucomu_14860, mwa:E4K62_10590, hda:BB347_06100, sufl:FIL70_14010, plk:CIK06_22400, ltr:EVS81_11830, rhod:AOT96_30700, bme:BMEII0141, ltr:EVS81_11205, ssy:SLG_12090, sauo:BV401_05405, ltr:EVS81_08505, lim:L103DPR2_00956, rhz:RHPLAN_49490, leb:G7066_11020, ltr:EVS81_03475